MapMan bin: Lipid metabolism > phytosterol metabolism > plant sterol pathway > obtusifoliol 14-alpha demethylase
Species: Cucumis sativus
Database: MapMan bin assignment (MapMan store resource 536)
Identifier: 5.5.1.2
Parent bin: Lipid metabolism > phytosterol metabolism > plant sterol pathway

Genes assigned to this bin (1):
- csav3_4g002240
